L-histidine biosynthesis in Acidocella aminolytica 101 = DSM 11237

Class: Amino-acid biosynthesis. Proteins placed by automatic annotation (unreviewed entries).

Sub-pathway: L-histidine from 5-phospho-alpha-D-ribose 1-diphosphate
Step 1 of 9: ATP phosphoribosyltransferase (EC 2.4.2.17). Genes: hisG (Aam_060_008, A0A0D6PGL0)
  1-(5-phospho-beta-D-ribosyl)-ATP + diphosphate = 5-phospho-alpha-D-ribose 1-diphosphate + ATP [RHEA:18473]
Step 2 of 9: phosphoribosyl-ATP diphosphatase (EC 3.6.1.31). Genes: hisE (Aam_020_082, A0A0D6PDP2)
  1-(5-phospho-beta-D-ribosyl)-ATP + H2O = 1-(5-phospho-beta-D-ribosyl)-5'-AMP + diphosphate + H(+) [RHEA:22828]
Step 3 of 9: phosphoribosyl-AMP cyclohydrolase (EC 3.5.4.19); phosphoribosyl-ATP diphosphatase (EC 3.6.1.31). Genes: hisI (Aam_112_028, A0A0D6PKI4)
  1-(5-phospho-beta-D-ribosyl)-5'-AMP + H2O = 1-(5-phospho-beta-D-ribosyl)-5-[(5-phospho-beta-D-ribosylamino)methylideneamino]imidazole-4-carboxamide [RHEA:20049]
  1-(5-phospho-beta-D-ribosyl)-ATP + H2O = 1-(5-phospho-beta-D-ribosyl)-5'-AMP + diphosphate + H(+) [RHEA:22828]
Step 4 of 9: 1-(5-phosphoribosyl)-5-[(5-phosphoribosylamino)methylideneamino]imidazole-4-carboxamide isomerase (EC 5.3.1.16). Genes: hisA (Aam_020_084, A0A0D6PC34)
  1-(5-phospho-beta-D-ribosyl)-5-[(5-phospho-beta-D-ribosylamino)methylideneamino]imidazole-4-carboxamide = 5-[(5-phospho-1-deoxy-D-ribulos-1-ylimino)methylamino]-1-(5-phospho-beta-D-ribosyl)imidazole-4-carboxamide [RHEA:15469]
Step 5 of 9: imidazole glycerol-phosphate synthase (EC 4.3.2.10). Genes: hisF (Aam_020_083, A0A0D6PEM8)
  5-[(5-phospho-1-deoxy-D-ribulos-1-ylimino)methylamino]-1-(5-phospho-beta-D-ribosyl)imidazole-4-carboxamide + L-glutamine = D-erythro-1-(imidazol-4-yl)glycerol 3-phosphate + 5-amino-1-(5-phospho-beta-D-ribosyl)imidazole-4-carboxamide + L-glutamate + H(+) [RHEA:24793]
Step 5 of 9: imidazole glycerol-phosphate synthase (EC 4.3.2.10); glutaminase (EC 3.5.1.2). Genes: hisH (Aam_020_086, A0A0D6PCE0)
  5-[(5-phospho-1-deoxy-D-ribulos-1-ylimino)methylamino]-1-(5-phospho-beta-D-ribosyl)imidazole-4-carboxamide + L-glutamine = D-erythro-1-(imidazol-4-yl)glycerol 3-phosphate + 5-amino-1-(5-phospho-beta-D-ribosyl)imidazole-4-carboxamide + L-glutamate + H(+) [RHEA:24793]
  L-glutamine + H2O = L-glutamate + NH4(+) [RHEA:15889]
Step 6 of 9: imidazoleglycerol-phosphate dehydratase (EC 4.2.1.19). Genes: hisB (Aam_020_087, A0A0D6PDP7)
  D-erythro-1-(imidazol-4-yl)glycerol 3-phosphate = 3-(imidazol-4-yl)-2-oxopropyl phosphate + H2O [RHEA:11040]
Step 7 of 9: histidinol-phosphate transaminase (EC 2.6.1.9). Genes: hisC (Aam_039_024, A0A0D6PEQ5)
  L-histidinol phosphate + 2-oxoglutarate = 3-(imidazol-4-yl)-2-oxopropyl phosphate + L-glutamate [RHEA:23744]
Step 9 of 9: histidinol dehydrogenase (EC 1.1.1.23). Genes: hisD (Aam_060_007, A0A0D6PHD1)
  L-histidinol + 2 NAD(+) + H2O = L-histidine + 2 NADH + 3 H(+) [RHEA:20641]

Not placed at a step:
Other members. Genes: hisZ (Aam_040_003, A0A0D6PEJ8)
